Target: Trappc12
Organism: Mus musculus (translated from human by orthology)
Evidence: text mining, prediction, high-throughput screens or automatic expansion of pathway diagrams; not curated as such by hand
Identifier: Q8K2L8
Protein name: Trafficking protein particle complex subunit 12

Text-mined or predicted regulation:
- Transcription factors without a cited paper, each regulates transcription of Trappc12: Cebpa, Ctcf, Egr1, Ets1, Foxa1, Hnf4a, Mitf, Runx1, Stat1, Tfap2c [PAZAR, DoRothEA confidence D]; Mbd1, Zhx2 [ReMap, DoRothEA confidence D]